Heme synthesis in Salmonella enterica subsp enterica serovar Agona str 01 O 05
Subsystem of AGORA2 Salmonella enterica subsp enterica serovar Agona str 01 O 05, a genome-scale metabolic model of Salmonella enterica subsp enterica serovar Agona str 01 O 05, version 2.01. It holds 9 reactions and 11 genes.

reaction | equation | compartment | EC | gene rule | PMID
Ferrochelatase, Cytosol | Fe2+ + Protoporphyrin → 2 H+ + Protoheme | cytosol | - | SA01_RS16275 | -
Heme O synthase | Farnesyl diphosphate + H2O + Protoheme → Heme O + Diphosphate | cytosol | 2.5.1.- | SA01_RS16515 | -
glutamate-1-semialdehyde aminotransferase | L-Glutamate 1-semialdehyde ⇌ 5-Amino-4-oxopentanoate | cytosol | 5.4.3.8 | SA01_RS25095 | -
Porphobilinogen Synthase | 2 5-Amino-4-oxopentanoate → 2 H2O + H+ + Porphobilinogen | cytosol | 4.2.1.24 | SA01_RS16835 | -
Hydroxymethylbilane Synthase | H2O + 4 Porphobilinogen → Hydroxymethylbilane + 4 Ammonium | cytosol | 2.5.1.61, 4.3.1.8 | SA01_RS24380 | -
Uroporphyrinogen-Iii Synthase | Hydroxymethylbilane → H2O + Uroporphyrinogen III | cytosol | 4.2.1.75 | (WP_000025495.1 or SA01_RS24375) or (WP_000107078.1 or SA01_RS16845) | -
Uroporphyrinogen Decarboxylase (Uroporphyrinogen Iii) | 4 H+ + Uroporphyrinogen III → 4 CO2 + Coproporphyrinogen III | cytosol | 4.1.1.37 | SA01_RS28260 | -
Coproporphyrinogen Oxidase (O2 Required) | Coproporphyrinogen III + 2 H+ + O2 → 2 CO2 + 2 H2O + Protoporphyrinogen IX | cytosol | 1.3.3.3 | SA01_RS12225 | -
uroporphyrinogen decarboxylase (uroporphyrinogen I) | UroporphyrinogenI + 4 H+ → 4 CO2 + Coproporphyrinogen I | cytosol | 4.1.1.37 | SA01_RS28260 | -

Genes: SA01_RS12225, SA01_RS16275, SA01_RS25095, SA01_RS16515, SA01_RS24380, SA01_RS16835, WP_000025495.1, SA01_RS24375, WP_000107078.1, SA01_RS16845, SA01_RS28260